Organism: Zea mays
Source: MapMan bin assignment (PLAZA 5.0)

Genes assigned to this bin (2):
- LOC103645864 (ABC transporter B family member 19)
- LOC103642112 (ABC transporter B family member 19-like)

MapMan bin: Phytohormone action > auxin > transport > auxin efflux transporter (ABCB19)
Identifier: 11.2.4.3
Parent bin: Phytohormone action > auxin > transport
